L-homocysteine biosynthesis in Xaviernesmea oryzae

Class: Amino-acid biosynthesis. Proteins placed by automatic annotation (unreviewed entries).

Sub-pathway: L-homocysteine from S-adenosyl-L-homocysteine
Step 1 of 1: adenosylhomocysteinase (EC 3.13.2.1). Genes: ahcY (BJF93_15945, A0A1Q9AY97)
  S-adenosyl-L-homocysteine + H2O = L-homocysteine + adenosine [RHEA:21708]
